Biosynthesis of unsaturated fatty acids - Ovis canadensis (bighorn sheep)
KEGG pathway ocan01040
Organism: Ovis canadensis (bighorn sheep) (Eukaryotes > Animals > Mammals > Artiodactyla)
Genes are placed on KEGG's reference pathway by orthology. The organism may not use every step.
Only part of this genome's gene assignments is listed here.
Class: Metabolism > Lipid metabolism

beta-Oxidation, peroxisome, VLCFA (module M00861, partly present):
Step 1: (6Z,9Z,12Z,15Z,18Z,21Z)-Tetracosahexaenoyl-CoA => (2E,6Z,9Z,12Z,15Z,18Z,21Z)-Tetracosaheptaenoyl-CoA. (6Z,9Z,12Z,15Z,18Z,21Z)-Tetracosahexaenoyl-CoA + Oxygen <=> (2E,6Z,9Z,12Z,15Z,18Z,21Z)-Tetracosaheptaenoyl-CoA + Hydrogen peroxide (R07934, EC 1.3.3.6). Catalysed by acyl-CoA oxidase: ACOX1 (138414523), ACOX3 (138442210).
Step 2: (2E,6Z,9Z,12Z,15Z,18Z,21Z)-Tetracosaheptaenoyl-CoA => (3R,6Z,9Z,12Z,15Z,18Z,21Z)-3-Hydroxytetracosahexaenoyl-CoA. Reaction R07935.
Step 3: (3R,6Z,9Z,12Z,15Z,18Z,21Z)-3-Hydroxytetracosahexaenoyl-CoA => (6Z,9Z,12Z,15Z,18Z,21Z)-3-Oxotetracosahexaenoyl-CoA. Reaction R07936.
Step 4: (6Z,9Z,12Z,15Z,18Z,21Z)-3-Oxotetracosahexaenoyl-CoA => (4Z,7Z,10Z,13Z,16Z,19Z)-Docosahexaenoyl-CoA. (4Z,7Z,10Z,13Z,16Z,19Z)-Docosahexaenoyl-CoA + Acetyl-CoA <=> CoA + (6Z,9Z,12Z,15Z,18Z,21Z)-3-Oxotetracosahexaenoyl-CoA (R07937, EC 2.3.1.16, 2.3.1.176). Catalysed by acetyl-CoA acyltransferase 1: ACAA1 (138424485); sterol carrier protein 2: SCP2 (138441245).
Step 5: New starting compound: (6Z,9Z,12Z,15Z,18Z)-Tetracosapentaenoyl-CoA => (2E,6Z,9Z,12Z,15Z,18Z)-Tetracosahexaenoyl-CoA. (6Z,9Z,12Z,15Z,18Z)-Tetracosapentaenoyl-CoA + Oxygen <=> (2E,6Z,9Z,12Z,15Z,18Z)-Tetracosahexaenoyl-CoA + Hydrogen peroxide (R07950, EC 1.3.3.6). Catalysed by acyl-CoA oxidase: ACOX1, ACOX3.
Step 6: (2E,6Z,9Z,12Z,15Z,18Z)-Tetracosahexaenoyl-CoA => (3R,6Z,9Z,12Z,15Z,18Z)-3-Hydroxytetracosapentaenoyl-CoA. Reaction R07951.
Step 7: (3R,6Z,9Z,12Z,15Z,18Z)-3-Hydroxytetracosapentaenoyl-CoA => (6Z,9Z,12Z,15Z,18Z)-3-Oxotetracosapentaenoyl-CoA. Reaction R07952.
Step 8: (6Z,9Z,12Z,15Z,18Z)-3-Oxotetracosapentaenoyl-CoA => (4Z,7Z,10Z,13Z,16Z)-Docosapentaenoyl-CoA. (4Z,7Z,10Z,13Z,16Z)-Docosapentaenoyl-CoA + Acetyl-CoA <=> CoA + (6Z,9Z,12Z,15Z,18Z)-3-Oxotetracosapentaenoyl-CoA (R07953, EC 2.3.1.16, 2.3.1.176). Catalysed by acetyl-CoA acyltransferase 1: ACAA1; sterol carrier protein 2: SCP2.

Further reactions:
* Palmitoyl-CoA => Hexadecanoic acid. Palmitoyl-CoA + H2O <=> CoA + Hexadecanoic acid (R01274, EC 3.1.2.2). Catalysed by acyl-coenzyme A thioesterase 7: ACOT7 (138416090).
* 3-Oxostearoyl-CoA + NADPH + H+ => NADP+ + 3-Hydroxyoctadecanoyl-CoA. 3-Oxostearoyl-CoA + NADPH + H+ <=> 3-Hydroxyoctadecanoyl-CoA + NADP+ (R07759, EC 1.1.1.330). Catalysed by 17beta-estradiol 17-dehydrogenase / very-long-chain 3-oxoacyl-CoA reductase: 138418999, HSD17B12 (138420636).
* 3-Hydroxyoctadecanoyl-CoA => (2E)-Octadecenoyl-CoA. 3-Hydroxyoctadecanoyl-CoA <=> (2E)-Octadecenoyl-CoA + H2O (R07760, EC 4.2.1.134). Catalysed by very-long-chain (3R)-3-hydroxyacyl-CoA dehydratase: HACD2 (138421608), HACD4 (138432664), HACD3 (138444289).
* NADPH + H+ + (2E)-Octadecenoyl-CoA => Stearoyl-CoA. (2E)-Octadecenoyl-CoA + NADPH + H+ <=> Stearoyl-CoA + NADP+ (R07761, EC 1.3.1.93). Catalysed by very-long-chain enoyl-CoA reductase: TECR (138440819).
* Stearoyl-CoA => Oleoyl-CoA. Stearoyl-CoA + 2 Ferrocytochrome b5 + Oxygen + 2 H+ <=> Oleoyl-CoA + 2 Ferricytochrome b5 + 2 H2O (R02222, EC 1.14.19.1). Catalysed by stearoyl-CoA desaturase (Delta-9 desaturase): SCD (138427799), SCD5 (138442693).
* Oleoyl-CoA => (9Z)-Octadecenoic acid. Oleoyl-CoA + H2O <=> CoA + (9Z)-Octadecenoic acid (R08176, EC 3.1.2.2). Catalysed by acyl-coenzyme A thioesterase 7: ACOT7.
* Linoleoyl-CoA => gamma-Linolenoyl-CoA. Linoleoyl-CoA + 2 Ferrocytochrome b5 + Oxygen + 2 H+ <=> gamma-Linolenoyl-CoA + 2 Ferricytochrome b5 + 2 H2O (R03814, EC 1.14.19.3). Catalysed by acyl-CoA 6-desaturase (Delta-6 desaturase): FADS2 (138426913).
* gamma-Linolenoyl-CoA => (6Z,9Z,12Z)-Octadecatrienoic acid. gamma-Linolenoyl-CoA + H2O <=> CoA + (6Z,9Z,12Z)-Octadecatrienoic acid (R08181, EC 3.1.2.2). Catalysed by acyl-coenzyme A thioesterase 7: ACOT7.
* Linoleoyl-CoA => Linoleate. Linoleoyl-CoA + H2O <=> CoA + Linoleate (R08177, EC 3.1.2.2). Catalysed by acyl-coenzyme A thioesterase 7: ACOT7.
* (9Z,12Z,15Z)-Octadecatrienoyl-CoA => (6Z,9Z,12Z,15Z)-Octadecatetraenoyl-CoA. (9Z,12Z,15Z)-Octadecatrienoyl-CoA + 2 Ferrocytochrome b5 + Oxygen + 2 H+ <=> (6Z,9Z,12Z,15Z)-Octadecatetraenoyl-CoA + 2 Ferricytochrome b5 + 2 H2O (R07933, EC 1.14.19.3). Catalysed by acyl-CoA 6-desaturase (Delta-6 desaturase): FADS2.
* (9Z,12Z,15Z)-Octadecatrienoyl-CoA => (9Z,12Z,15Z)-Octadecatrienoic acid. (9Z,12Z,15Z)-Octadecatrienoyl-CoA + H2O <=> CoA + (9Z,12Z,15Z)-Octadecatrienoic acid (R08178, EC 3.1.2.2). Catalysed by acyl-coenzyme A thioesterase 7: ACOT7.
* Oleoyl-CoA => (6Z,9Z)-Octadecadienoyl-CoA. Oleoyl-CoA + 2 Ferrocytochrome b5 + Oxygen + 2 H+ <=> (6Z,9Z)-Octadecadienoyl-CoA + 2 Ferricytochrome b5 + 2 H2O (R12167, EC 1.14.19.3). Catalysed by acyl-CoA 6-desaturase (Delta-6 desaturase): FADS2.
* Stearoyl-CoA => Octadecanoic acid. Stearoyl-CoA + H2O <=> CoA + Octadecanoic acid (R08174, EC 3.1.2.2). Catalysed by acyl-coenzyme A thioesterase 7: ACOT7.
* (9Z,12Z,15Z,18Z,21Z)-Tetracosapentaenoyl-CoA => (6Z,9Z,12Z,15Z,18Z,21Z)-Tetracosahexaenoyl-CoA. (9Z,12Z,15Z,18Z,21Z)-Tetracosapentaenoyl-CoA + 2 Ferrocytochrome b5 + Oxygen + 2 H+ <=> (6Z,9Z,12Z,15Z,18Z,21Z)-Tetracosahexaenoyl-CoA + 2 Ferricytochrome b5 + 2 H2O (R11110, EC 1.14.19.3). Catalysed by acyl-CoA 6-desaturase (Delta-6 desaturase): FADS2.
* (9Z,12Z,15Z,18Z)-Tetracosatetraenoyl-CoA => (6Z,9Z,12Z,15Z,18Z)-Tetracosapentaenoyl-CoA. (9Z,12Z,15Z,18Z)-Tetracosatetraenoyl-CoA + 2 Ferrocytochrome b5 + Oxygen + 2 H+ <=> (6Z,9Z,12Z,15Z,18Z)-Tetracosapentaenoyl-CoA + 2 Ferricytochrome b5 + 2 H2O (R11111, EC 1.14.19.3). Catalysed by acyl-CoA 6-desaturase (Delta-6 desaturase): FADS2.
* Icosenoyl-CoA => (8Z,11Z)-Icosadienoyl-CoA. Icosenoyl-CoA + 2 Ferrocytochrome b5 + Oxygen + 2 H+ <=> (8Z,11Z)-Icosadienoyl-CoA + 2 Ferricytochrome b5 + 2 H2O (R12168, EC 1.14.19.3). Catalysed by acyl-CoA 6-desaturase (Delta-6 desaturase): FADS2.
* (8Z,11Z)-Icosadienoyl-CoA => (5Z,8Z,11Z)-Icosatrienoyl-CoA. (8Z,11Z)-Icosadienoyl-CoA + 2 Ferrocytochrome b5 + Oxygen + 2 H+ <=> (5Z,8Z,11Z)-Icosatrienoyl-CoA + 2 Ferricytochrome b5 + 2 H2O (R12169, EC 1.14.19.44). Catalysed by acyl-CoA (8-3)-desaturase (Delta-5 desaturase): FADS1 (138426916).
* (11Z,14Z,17Z)-Icosatrienoyl-CoA => (8Z,11Z,14Z,17Z)-Icosatetraenoyl-CoA. (11Z,14Z,17Z)-Icosatrienoyl-CoA + 2 Ferrocytochrome b5 + Oxygen + 2 H+ <=> (8Z,11Z,14Z,17Z)-Icosatetraenoyl-CoA + 2 Ferricytochrome b5 + 2 H2O (R12170, EC 1.14.19.3). Catalysed by acyl-CoA 6-desaturase (Delta-6 desaturase): FADS2.
* (8Z,11Z,14Z,17Z)-Icosatetraenoyl-CoA => (5Z,8Z,11Z,14Z,17Z)-Icosapentaenoyl-CoA. (8Z,11Z,14Z,17Z)-Icosatetraenoyl-CoA + 2 Ferrocytochrome b5 + Oxygen + 2 H+ <=> (5Z,8Z,11Z,14Z,17Z)-Icosapentaenoyl-CoA + 2 Ferricytochrome b5 + 2 H2O (R11060, EC 1.14.19.44). Catalysed by acyl-CoA (8-3)-desaturase (Delta-5 desaturase): FADS1.
* (11Z,14Z)-Icosadienoyl-CoA => 8,11,14-Eicosatrienoyl-CoA. (11Z,14Z)-Icosadienoyl-CoA + 2 Ferrocytochrome b5 + Oxygen + 2 H+ <=> 8,11,14-Eicosatrienoyl-CoA + 2 Ferricytochrome b5 + 2 H2O (R12171, EC 1.14.19.3). Catalysed by acyl-CoA 6-desaturase (Delta-6 desaturase): FADS2.
* 8,11,14-Eicosatrienoyl-CoA => Arachidonyl-CoA. 8,11,14-Eicosatrienoyl-CoA + 2 Ferrocytochrome b5 + Oxygen + 2 H+ <=> Arachidonyl-CoA + 2 Ferricytochrome b5 + 2 H2O (R11059, EC 1.14.19.44). Catalysed by acyl-CoA (8-3)-desaturase (Delta-5 desaturase): FADS1.
* Palmitoyl-CoA => Sapienoyl-CoA. Palmitoyl-CoA + 2 Ferrocytochrome b5 + Oxygen + 2 H+ <=> Sapienoyl-CoA + 2 Ferricytochrome b5 + 2 H2O (R12172, EC 1.14.19.3). Catalysed by acyl-CoA 6-desaturase (Delta-6 desaturase): FADS2.
* Palmitoyl-CoA => Palmitoleoyl-CoA. Palmitoyl-CoA + 2 Ferrocytochrome b5 + Oxygen + 2 H+ <=> Palmitoleoyl-CoA + 2 Ferricytochrome b5 + 2 H2O (R12173, EC 1.14.19.1). Catalysed by stearoyl-CoA desaturase (Delta-9 desaturase): SCD, SCD5.

Other genes on the map:
* 138433264: bile acid-CoA:amino acid N-acyltransferase [K00659; EC 2.3.1.65, 3.1.2.27, 3.1.2.2]
* ELOVL5 (138425710): elongation of very long chain fatty acids protein 5 [K10244; EC 2.3.1.199]
* 138436435: elongation of very long chain fatty acids protein 4 [K10249; EC 2.3.1.199]
* ELOVL4 (138445207): elongation of very long chain fatty acids protein 4 [K10249; EC 2.3.1.199]
* ELOVL7 (138421971): elongation of very long chain fatty acids protein 7 [K10250; EC 2.3.1.199]

Modules complete in this genome:
* Fatty acid elongation in endoplasmic reticulum (M00415)
